L-valine biosynthesis in Golovinomyces cichoracearum

Class: Amino-acid biosynthesis. Proteins placed by automatic annotation (unreviewed entries).

Sub-pathway: L-valine from pyruvate
Step 1 of 4: acetolactate synthase (EC 2.2.1.6). Genes: GcM3_143011 (A0A420HZK6)
  2 pyruvate + H(+) = (2S)-2-acetolactate + CO2 [RHEA:25249]
Step 2 of 4: ketol-acid reductoisomerase (NADP(+)) (EC 1.1.1.86); ketol-acid reductoisomerase [NAD(P)(+)] (EC 1.1.1.383). Genes: GcM3_017019 (A0A420J8I7)
  (2R)-2,3-dihydroxy-3-methylbutanoate + NADP(+) = (2S)-2-acetolactate + NADPH + H(+) [RHEA:22068]
  (2R,3R)-2,3-dihydroxy-3-methylpentanoate + NADP(+) = (S)-2-ethyl-2-hydroxy-3-oxobutanoate + NADPH + H(+) [RHEA:13493]
Step 3 of 4: dihydroxy-acid dehydratase (EC 4.2.1.9). Genes: GcM3_032025 (A0A420J4I2)
  (2R)-2,3-dihydroxy-3-methylbutanoate = 3-methyl-2-oxobutanoate + H2O [RHEA:24809]
  (2R,3R)-2,3-dihydroxy-3-methylpentanoate = (S)-3-methyl-2-oxopentanoate + H2O [RHEA:27694]

Not placed at a step:
Other members. Genes: GcM3_104018 (A0A420IA07)
